Organism: Oryzomicrobium terrae TPP412, genome GCF_008274805.1 (Betaproteobacteria); 9 of 12 orthologous groups of one pathway present.

- MetL1, Aspartate kinase (COG0527; EC 2.7.2.4): OTERR_RS10405 (WP_054620415.1, 410 aa)
  L-aspartate + ATP = 4-phospho-L-aspartate + ADP
- Asd, Aspartate-semialdehyde dehydrogenase (COG0136; EC 1.2.1.11): OTERR_RS05240 (WP_054622354.1, 376 aa)
  L-aspartate 4-semialdehyde + phosphate + NADP(+) = 4-phospho-L-aspartate + NADPH + H(+)
- DapA, 4-hydroxy-tetrahydrodipicolinate synthase (COG0329; EC 4.3.3.7): OTERR_RS11015 (WP_054622083.1, 292 aa)
  L-aspartate 4-semialdehyde + pyruvate = (2S,4S)-4-hydroxy-2,3,4,5-tetrahydrodipicolinate + H2O + H(+)
- DapB, 4-hydroxy-tetrahydrodipicolinate reductase (COG0289; EC 1.17.1.8): OTERR_RS05490 (WP_149425095.1, 268 aa)
  (1) (S)-2,3,4,5-tetrahydrodipicolinate + NAD(+) + H2O = (2S,4S)-4-hydroxy-2,3,4,5-tetrahydrodipicolinate + NADH + H(+). (2) (S)-2,3,4,5-tetrahydrodipicolinate + NADP(+) + H2O = (2S,4S)-4-hydroxy-2,3,4,5-tetrahydrodipicolinate + NADPH + H(+)
- DapD, Tetrahydrodipicolinate N-succinyltransferase (COG2171; EC 2.3.1.117): OTERR_RS06830 (WP_149425251.1, 273 aa)
  (S)-2,3,4,5-tetrahydrodipicolinate + succinyl-CoA + H2O = (S)-2-succinylamino-6-oxoheptanedioate + CoA
- AbgB, N-acetyldiaminopimelate deacetylase (COG1473; EC 3.5.1.47): OTERR_RS00995 (WP_149424582.1, 393 aa), OTERR_RS07520 (WP_149425335.1, 390 aa), OTERR_RS10160 (WP_223116059.1, 378 aa)
  N-acetyl-(2S,6S)-2,6-diaminopimelate + H2O = (2S,6S)-2,6-diaminopimelate + acetate
- DapF, Diaminopimelate epimerase (COG0253; EC 5.1.1.7): OTERR_RS01485 (WP_149424632.1, 276 aa)
  (2S,6S)-2,6-diaminopimelate = meso-2,6-diaminopimelate
- LysA, Diaminopimelate decarboxylase (COG0019; EC 4.1.1.20): OTERR_RS01590 (WP_149424646.1, 425 aa), OTERR_RS09165 (WP_149425565.1, 416 aa), OTERR_RS13020 (WP_149426030.1, 411 aa)
  meso-2,6-diaminopimelate + H(+) = L-lysine + CO2
- ARO8, 2-aminoadipate aminotransferase (COG1167; EC 2.6.1.39): OTERR_RS01670 (WP_149424656.1, 479 aa), OTERR_RS01680 (WP_149424658.1, 505 aa), OTERR_RS03765 (WP_149424909.1, 471 aa), OTERR_RS05365 (WP_149425083.1, 495 aa), OTERR_RS07620 (WP_246154398.1, 452 aa)
  L-2-aminoadipate + 2-oxoglutarate = 2-oxoadipate + L-glutamate
Not found in this genome: LysX (COG0189), Lys2b (COG3320), Saccharopine reductase (COG1748)

Pathway or system: Lysine biosynthesis.
